AGORA2 Bacteroides uniformis ERR2230159: Nucleotide interconversion
Organism: Bacteroides uniformis ERR2230159
47 reactions and 30 genes.

1. 2,3-Cyclic UMP 3-nucleotidohydrolase (23PDE2), EC 3.1.4.16
   2,3-cyclic UMP(1-) + H2O -> 3-UMP(2-) + H+  (cytosol)
   Genes: ERR2230159.contigs.RAST.CDS.224

2. 2,3-Cyclic CMP 3-nucleotidohydrolase (23PDE4), EC 3.1.4.16
   2,3-Cyclic CMP + H2O -> 3-cmp + H+  (cytosol)
   Genes: ERR2230159.contigs.RAST.CDS.224

3. 2,3-Cyclic AMP 3-nucleotidohydrolase (23PDE7), EC 3.1.4.16
   2,3-Cyclic AMP + H2O -> 3-AMP(2-) + H+  (cytosol)
   Genes: ERR2230159.contigs.RAST.CDS.224

4. 2,3-Cyclic GMP 3-nucleotidohydrolase (23PDE9), EC 3.1.4.16
   2,3-Cyclic GMP + H2O -> 3-GMP + H+  (cytosol)
   Genes: ERR2230159.contigs.RAST.CDS.224

5. Adenylate Kinase (ADK1), EC 2.7.4.3
   AMP + ATP <-> 2 ADP  (cytosol)
   Genes: ERR2230159.contigs.RAST.CDS.1303

6. ADPribose Diphosphatase (ADPRDP), EC 3.6.1.13
   ADPribose + H2O -> AMP + 2 H+ + alpha-D-Ribose 5-phosphate  (cytosol)
   Genes: ERR2230159.contigs.RAST.CDS.4229

7. Adenylosuccinate Synthase (ADSS), EC 6.3.4.4
   L-aspartate + GTP + IMP -> N6-(1,2-Dicarboxyethyl)-AMP + GDP + 2 H+ + phosphate  (cytosol)
   Genes: ERR2230159.contigs.RAST.CDS.1665

8. AMP nucleosidase (AMPN), EC 3.2.2.4
   AMP + H2O -> Adenine + alpha-D-Ribose 5-phosphate  (cytosol)
   Genes: ERR2230159.contigs.RAST.CDS.2457

9. Purine-Nucleoside Phosphorylase (Adenosine) (PUNP1), EC 2.4.2.1
   Adenosine + phosphate <-> Adenine + alpha-D-Ribose 1-phosphate  (cytosol)
   Genes: ERR2230159.contigs.RAST.CDS.1998 or ERR2230159.contigs.RAST.CDS.61

10. Purine-Nucleoside Phosphorylase (Xanthosine) (PUNP7), EC 2.4.2.-, 2.4.2.1
   phosphate + xanthosine <-> alpha-D-Ribose 1-phosphate + Xanthine  (cytosol)
   Genes: ERR2230159.contigs.RAST.CDS.61 or ERR2230159.contigs.RAST.CDS.1998

11. 3, 5-Bisphosphate Nucleotidase (BPNT), EC 3.1.3.7, 3.1.3.97
   H2O + adenosine 3,5-bismonophosphate(4-) -> AMP + phosphate  (cytosol)
   Genes: ERR2230159.contigs.RAST.CDS.1690

12. ATPcytidine 5-Phosphotransferase (CYTDK1), EC 2.7.1.213, 2.7.1.48
   ATP + Cytidine -> ADP + CMP + H+  (cytosol)
   Genes: ERR2230159.contigs.RAST.CDS.3905 or ERR2230159.contigs.RAST.CDS.3137

13. cytidine kinase (GTP) (CYTDK2), EC 2.7.1.213, 2.7.1.48
   Cytidine + GTP -> CMP + GDP + H+  (cytosol)
   Genes: ERR2230159.contigs.RAST.CDS.3905 or ERR2230159.contigs.RAST.CDS.3137

14. ITPcytidine 5-phosphotransferase (CYTDK3), EC 2.7.4.14
   Cytidine + ITP(3-) -> CMP + H+ + IDP(3-)  (cytosol)
   Genes: ERR2230159.contigs.RAST.CDS.4205 or ERR2230159.contigs.RAST.CDS.4236

15. Cytidylate Kinase (CMP) (CYTK1), EC 2.7.4.14, 2.7.4.25
   ATP + CMP <-> ADP + CDP  (cytosol)
   Genes: ERR2230159.contigs.RAST.CDS.4236 or ERR2230159.contigs.RAST.CDS.4205

16. Cytidylate Kinase (dCMP) (CYTK2), EC 2.7.4.13, 2.7.4.14, 2.7.4.25
   ATP + dCMP <-> ADP + dCDP  (cytosol)
   Genes: ERR2230159.contigs.RAST.CDS.4205 or ERR2230159.contigs.RAST.CDS.4236

17. Deoxyguanylate Kinase (dGMP:ATP) (DGK1), EC 2.7.4.12, 2.7.4.13, 2.7.4.8
   ATP + dGMP <-> ADP + dGDP  (cytosol)
   Genes: ERR2230159.contigs.RAST.CDS.1829 or ERR2230159.contigs.RAST.CDS.4059

18. Deoxyuridine Kinase (ATP:Deoxyuridine) (DURIK1), EC 2.7.1.145, 2.7.1.21
   ATP + Deoxyuridine -> ADP + dUMP + H+  (cytosol)
   Genes: ERR2230159.contigs.RAST.CDS.786

19. Thymidylate Synthase (TMDS), EC 2.1.1.45
   dUMP + 5,10-Methylenetetrahydrofolate -> 7,8-Dihydrofolate + dTMP  (cytosol)
   Genes: ERR2230159.contigs.RAST.CDS.197 or ERR2230159.contigs.RAST.CDS.4191

20. DTMP Kinase (DTMPK), EC 2.7.4.12, 2.7.4.13, 2.7.4.9
   ATP + dTMP -> ADP + dTDP  (cytosol)

21. Nucleoside-Diphosphate Kinase (ATP:dTDP) (NDPK4), EC 2.7.4.6
   ATP + dTDP <-> ADP + dTTP  (cytosol)

22. Deoxyuridine Phosphorylase (DURIPP), EC 2.4.2.1, 2.4.2.2, 2.4.2.3, 2.4.2.4
   Deoxyuridine + phosphate <-> 2-Deoxy-D-ribose 1-phosphate + uracil  (cytosol)
   Genes: ERR2230159.contigs.RAST.CDS.61 or ERR2230159.contigs.RAST.CDS.1998

23. IMP Dehydrogenase (IMPD), EC 1.1.1.205
   H2O + IMP + NAD+ -> H+ + NADH + Xanthosine 5-phosphate  (cytosol)
   Genes: ERR2230159.contigs.RAST.CDS.658

24. GMP Synthase (GMPS2), EC 6.3.5.2
   ATP + L-glutamine + H2O + Xanthosine 5-phosphate -> AMP + L-glutamate + GMP + 2 H+ + Diphosphate  (cytosol)
   Genes: ERR2230159.contigs.RAST.CDS.4112 or ERR2230159.contigs.RAST.CDS.1232 or ERR2230159.contigs.RAST.CDS.1231

25. Guanylate Kinase (GMP:ATP) (GK1), EC 2.7.4.8
   ATP + GMP <-> ADP + GDP  (cytosol)
   Genes: ERR2230159.contigs.RAST.CDS.1829 or ERR2230159.contigs.RAST.CDS.4059

26. guanylate kinase (GMPdATP) (GK2), EC 2.7.4.8
   dATP + GMP <-> dADP + GDP  (cytosol)
   Genes: ERR2230159.contigs.RAST.CDS.1829 or ERR2230159.contigs.RAST.CDS.4059

27. ATP:AMP Phosphotransferase Ec:2.7.4.11 (r0345)
   ATP + dAMP(2-) <-> ADP + dADP  (cytosol)
   Genes: ERR2230159.contigs.RAST.CDS.1303

28. 5-Nucleotidase (GMP) (NTD9), EC 3.1.3.5
   GMP + H2O -> Guanosine + phosphate  (cytosol)
   Genes: ERR2230159.contigs.RAST.CDS.224 or ERR2230159.contigs.RAST.CDS.3391 or ERR2230159.contigs.RAST.CDS.3390

29. 5-Nucleotidase (XMP) (NTD10), EC 3.1.3.5
   H2O + Xanthosine 5-phosphate -> phosphate + xanthosine  (cytosol)
   Genes: ERR2230159.contigs.RAST.CDS.3390 or ERR2230159.contigs.RAST.CDS.3391 or ERR2230159.contigs.RAST.CDS.224

30. Nucleoside-Diphosphate Kinase (ATP:GDP) (NDPK1), EC 2.7.4.6
   ATP + GDP <-> ADP + GTP  (cytosol)

31. Nucleoside-Diphosphate Kinase (ATP:UDP) (NDPK2), EC 2.7.4.6
   ATP + UDP <-> ADP + UTP  (cytosol)

32. CTP Synthase (NH3) (CTPS1), EC 6.3.4.2
   ATP + Ammonium + UTP -> ADP + CTP + 2 H+ + phosphate  (cytosol)
   Genes: ERR2230159.contigs.RAST.CDS.2290

33. ribonucleoside-triphosphate reductase (CTP) (RNTR3), EC 1.17.4.2
   CTP + Reduced thioredoxin -> dCTP + H2O + Oxidized thioredoxin  (cytosol)
   Genes: ERR2230159.contigs.RAST.CDS.912

34. UTPcytidine 5-phosphotransferase (CYTDK4), EC 2.7.1.48
   Cytidine + UTP -> CMP + H+ + UDP  (cytosol)
   Genes: ERR2230159.contigs.RAST.CDS.3905 or ERR2230159.contigs.RAST.CDS.3137

35. ribonucleoside-triphosphate reductase (UTP) (RNTR4), EC 1.17.4.2
   Reduced thioredoxin + UTP -> dUTP + H2O + Oxidized thioredoxin  (cytosol)
   Genes: ERR2230159.contigs.RAST.CDS.912

36. 5-Nucleotidase (dAMP) (NTD6), EC 3.1.3.5, 3.1.3.89
   dAMP(2-) + H2O -> 2-deoxyadenosine + phosphate  (cytosol)
   Genes: ERR2230159.contigs.RAST.CDS.3390 or ERR2230159.contigs.RAST.CDS.3391 or ERR2230159.contigs.RAST.CDS.224

37. 5-Nucleotidase (AMP) (NTD7), EC 3.1.3.5
   AMP + H2O -> Adenosine + phosphate  (cytosol)
   Genes: ERR2230159.contigs.RAST.CDS.224 or ERR2230159.contigs.RAST.CDS.3390 or ERR2230159.contigs.RAST.CDS.3391

38. 5-Nucleotidase (dGMP) (NTD8), EC 3.1.3.5, 3.1.3.89
   dGMP + H2O -> Deoxyguanosine + phosphate  (cytosol)
   Genes: ERR2230159.contigs.RAST.CDS.3390 or ERR2230159.contigs.RAST.CDS.3391 or ERR2230159.contigs.RAST.CDS.224

39. guanosine-3,5-bis(diphosphate) 3-diphosphatase (PPGPPDP), EC 3.1.7.2
   H2O + Guanosine 3,5-bis(diphosphate) -> GDP + Diphosphate  (cytosol)
   Genes: ERR2230159.contigs.RAST.CDS.609

40. ribonucleoside-triphosphate reductase (ATP) (RNTR1), EC 1.17.4.2
   ATP + Reduced thioredoxin -> dATP + H2O + Oxidized thioredoxin  (cytosol)
   Genes: ERR2230159.contigs.RAST.CDS.912

41. ribonucleoside-triphosphate reductase (GTP) (RNTR2), EC 1.17.4.2
   GTP + Reduced thioredoxin -> dGTP + H2O + Oxidized thioredoxin  (cytosol)
   Genes: ERR2230159.contigs.RAST.CDS.912

42. Nucleoside triphosphate tripolyhydrolase (NTPTP1), EC 3.1.5.1
   dGTP + H2O -> Deoxyguanosine + triphosphate(5-)  (cytosol)
   Genes: ERR2230159.contigs.RAST.CDS.3207

43. adenylate kinase (Inorganic triphosphate) (ADK2), EC 2.7.4.3
   AMP + triphosphate(5-) <-> ADP + Diphosphate  (cytosol)
   Genes: ERR2230159.contigs.RAST.CDS.1303

44. Sulfate Adenylyltransferase (SADT), EC 2.7.7.4
   ATP + H+ + sulfate -> 5-adenylyl sulfate(2-) + Diphosphate  (cytosol)
   Genes: ERR2230159.contigs.RAST.CDS.1687 or ERR2230159.contigs.RAST.CDS.1685

45. Adenylyl-Sulfate Kinase (ADSK), EC 2.7.1.25
   5-adenylyl sulfate(2-) + ATP -> ADP + H+ + Phosphoadenosine phosphosulfate  (cytosol)
   Genes: ERR2230159.contigs.RAST.CDS.1688

46. Thymidine Kinase (ATP:Thymidine) (TMDK1), EC 2.7.1.145, 2.7.1.21
   ATP + Thymidine -> ADP + dTMP + H+  (cytosol)
   Genes: ERR2230159.contigs.RAST.CDS.786

47. uridylate kinase (UMP) (URIDK1), EC 2.7.4.22
   ATP + UMP -> ADP + UDP  (cytosol)